Pentose and glucuronate interconversion in Dendronalium phyllosphericum CENA369

Class: Carbohydrate metabolism. Proteins placed by automatic annotation (unreviewed entries).

Member: glucuronate isomerase (EC 5.3.1.12). Genes: uxaC (I8752_12675, A0A8J7I5F1)
  D-glucuronate = D-fructuronate [RHEA:13049]
  aldehydo-D-galacturonate = keto-D-tagaturonate [RHEA:27702]
